Glycine, serine, alanine, and threonine metabolism in Solirubrum puertoriconensis MC1A
Subsystem of EMBL GEMs Solirubrum puertoriconensis MC1A, a genome-scale metabolic model of Solirubrum puertoriconensis MC1A. It holds 4 reactions and 3 genes.
The model file names no subsystems; reactions are grouped by the subsystem or pathway that their identifiers have in BiGG, VMH, KEGG or MetaCyc, so a group may be only a fragment of its pathway.

1. Glycine C acetyltransferase  irreversible (GLYATi), EC 2.3.1.37
   L-2-Amino-3-oxobutanoate + CoA => Acetyl-CoA + Glycine  (cytosol)
   Genes: WP_059068917.1

2. HSDx, EC 1.1.1.3
   L-Homoserine + NAD+ <=> L-Aspartate 4-semialdehyde + H+ + NADH  (cytosol)
   Genes: WP_059069487.1

3. L-allo-Threonine Aldolase (THRA2i), EC 4.1.2.5
   L-Allo-threonine => Acetaldehyde + Glycine  (cytosol)
   Genes: WP_059071631.1

4. Threonine aldolase (THRAi), EC 4.1.2.5
   L-Threonine => Acetaldehyde + Glycine  (cytosol)
   Genes: WP_059071631.1